Organism: Chenopodium quinoa
Source: MapMan bin assignment (MapMan store resource 546)

Genes assigned to this bin (4):
aur62030297-ra, aur62040681-ra, aur62015928-ra, aur62018365-ra

MapMan bin: Protein modification > glycosylation > N-linked glycosylation > dolichol-phosphate-linked oligosaccharide precursor assembly > alpha-1,2 glucosyltransferase (ALG10)
Identifier: 18.1.1.4.11
Parent bin: Protein modification > glycosylation > N-linked glycosylation > dolichol-phosphate-linked oligosaccharide precursor assembly
